Molybdopterin biosynthesis in Pan troglodytes

Class: Cofactor biosynthesis. Proteins placed by automatic annotation (unreviewed entries).

Member: molybdopterin synthase (EC 2.8.1.12). Genes: MOCS2 (H2QQV7)
  2 [molybdopterin-synthase sulfur-carrier protein]-C-terminal-Gly-aminoethanethioate + cyclic pyranopterin phosphate + H2O = molybdopterin + 2 [molybdopterin-synthase sulfur-carrier protein]-C-terminal Gly-Gly + 2 H(+) [RHEA:26333]
Member: molybdopterin molybdotransferase (EC 2.10.1.1); molybdopterin adenylyltransferase (EC 2.7.7.75). Genes: GPHN (H2Q8H0)
  adenylyl-molybdopterin + molybdate = Mo-molybdopterin + AMP + H(+) [RHEA:35047]
  molybdopterin + ATP + H(+) = adenylyl-molybdopterin + diphosphate [RHEA:31331]
Member: molybdopterin-synthase adenylyltransferase (EC 2.7.7.80); molybdopterin synthase sulfurtransferase (EC 2.8.1.11). Genes: MOCS3 (H2QKK8)
  [molybdopterin-synthase sulfur-carrier protein]-C-terminal Gly-Gly + ATP + H(+) = [molybdopterin-synthase sulfur-carrier protein]-C-terminal Gly-Gly-AMP + diphosphate [RHEA:43616]
  [molybdopterin-synthase sulfur-carrier protein]-C-terminal Gly-Gly-AMP + S-sulfanyl-L-cysteinyl-[cysteine desulfurase] + AH2 = [molybdopterin-synthase sulfur-carrier protein]-C-terminal-Gly-aminoethanethioate + L-cysteinyl-[cysteine desulfurase] + A + AMP + 2 H(+) [RHEA:48612]
Member: cyclic pyranopterin monophosphate synthase (EC 4.6.1.17); GTP 3',8-cyclase (EC 4.1.99.22). Genes: MOCS1 (H2QSY4), ENSPTRG00000051824.1 (A0A2I3RL45)
  (8S)-3',8-cyclo-7,8-dihydroguanosine 5'-triphosphate = cyclic pyranopterin phosphate + diphosphate [RHEA:49580]
  GTP + AH2 + S-adenosyl-L-methionine = (8S)-3',8-cyclo-7,8-dihydroguanosine 5'-triphosphate + 5'-deoxyadenosine + L-methionine + A + H(+) [RHEA:49576]
Other members. Genes: GPHN (K7B8W9), MOCS2 (K7CJ15), MOCS3 (K7D8I1)
